EMBL GEMs Nitrosomonas oligotropha Nm75: Reactions with no subsystem
Organism: Nitrosomonas oligotropha Nm75
9 reactions and 6 genes.

1. CYSS2, EC 2.5.1.47
   O-Acetyl-L-serine + Thiosulfate -> Acetate + S-Sulfo-L-cysteine  (cytosol)
   Genes: WP_090317839.1

2. SCYSSL (SCYSSL_1)
   2 Reduced glutathione + S-Sulfo-L-cysteine <-> L-Cysteine + Oxidized glutathione + H+ + Sulfite  (cytosol)

3. Biomass reaction (Growth)
   0.000215957 10-Formyltetrahydrofolate + 0.497466 L-Alanine + 0.000215957 S-Adenosyl-L-methionine + 0.286451 L-Arginine + 0.233442 L-Asparagine + 0.233442 L-Aspartate + 52.4155 ATP + 0.00504062 Calcium + 0.00504062 Chloride + 0.000557809 Coenzyme A + 9.68419e-05 Co2+ + 0.129292 CTP + 0.000686609 Cu2+ + 0.0886878 L-Cysteine + 0.0253397 DATP + 0.0261638 DCTP + 0.0261638 DGTP + 0.0253397 DTTP + 0.000215957 Flavin adenine dinucleotide oxidized + 0.00650293 Fe2+ + 0.00756142 Fe3+ + 0.254849 L-Glutamine + 0.254849 L-Glutamate + 0.59329 Glycine + 0.208303 GTP + 47.0666 H2O + 0.0917461 L-Histidine + 0.281354 L-Isoleucine + 0.189029 Potassium + 0.436303 L-Leucine + 0.332324 L-Lysine + 0.148832 L-Methionine + 0.00840103 Magnesium + 0.000215957 5,10-Methylenetetrahydrofolate + 0.000669178 Mn2+ + 9.68419e-05 Menaquinol 8 + 0.00177318 Nicotinamide adenine dinucleotide + 0.000432883 Nicotinamide adenine dinucleotide phosphate + 0.179414 L-Phenylalanine + 0.214074 L-Proline + 0.000215957 Pyridoxal 5'-phosphate + 0.000215957 Riboflavin + 0.208977 L-Serine + 0.004201 Sulfate + 0.000215957 5,6,7,8-Tetrahydrofolate + 0.000215957 Thiamine diphosphate + 0.245675 L-Threonine + 0.0550478 L-Tryptophan + 0.133541 L-Tyrosine + 0.0968419 Undecaprenyl-diphospho-N-acetylmuramoyl-(N-acetylglucosamine)-L-ala-D-glu-meso-2,6-diaminopimeloyl-D-ala-D-ala + 0.139553 UTP + 0.409798 L-Valine + 0.000330231 Zinc -> 52.2462 ADP + 52.2462 H+ + 52.242 Phosphate + 0.749462 Diphosphate  (cytosol)

4. Glutaredoxin reductase (GRXR), EC 1.8.4.2
   Glutaredoxin (oxidized) + 2 Reduced glutathione -> Glutaredoxin (reduced) + Oxidized glutathione  (cytosol)
   Genes: WP_090315662.1 or WP_090316128.1

5. Glutathione peroxidase (GTHPe_1)
   Oxidized glutathione + 2 H2O <-> 2 Reduced glutathione + Hydrogen peroxide  (extracellular space)
   Genes: WP_090320604.1

6. 3 hydroxyacyl CoA dehydrogenase  acetoacetyl CoA (HACD1_2)
   Acetoacetyl-CoA + H+ + Nicotinamide adenine dinucleotide - reduced <-> Nicotinamide adenine dinucleotide + S 3 Hydroxybutyryl CoA  (cytosol)
   Genes: WP_090318150.1

7. 3 hydroxyacyl CoA dehydratase  3 hydroxybutanoyl CoA (ECOAH1_2)
   S 3 Hydroxybutyryl CoA <-> Crotonoyl-CoA + H2O  (cytosol)

8. Nicotinate phosphoribosyltransferase (NCTPPRT)
   Nicotinate D-ribonucleotide + Diphosphate <-> H+ + Nicotinate + 5-Phospho-alpha-D-ribose 1-diphosphate  (cytosol)

9. PPGKr, EC 3.1.3.9
   D-Glucose 6-phosphate + H2O -> D-Glucose + Phosphate  (cytosol)
   Genes: WP_090317065.1